One subsystem of EMBL GEMs Curtobacterium pusillum AA3, a genome-scale metabolic model of Curtobacterium pusillum AA3: 11 reactions and 10 genes.
The model file names no subsystems; reactions are grouped by the subsystem or pathway that their identifiers have in BiGG, VMH, KEGG or MetaCyc, so a group may be only a fragment of its pathway.

1. Folate reductase, EC 1.5.1.3
   NADPH + Folate => 7,8-Dihydrofolate + NADP+  (cytosol)
   Genes: WP_079239577.1 or WP_099052044.1

2. Formimidoyltransferase cyclodeaminase reversible, EC 4.3.1.4
   2 H+ + 5forthf c => 5,10-Methenyltetrahydrofolate + Ammonium  (cytosol)

3. Methenyltetrahydrofolate cyclohydrolase, EC 3.5.4.9
   H2O + 5,10-Methenyltetrahydrofolate <=> 10-Formyltetrahydrofolate + H+  (cytosol)
   Genes: WP_079239064.1

4. Formyltetrahydrofolate deformylase, EC 3.5.1.10
   10-Formyltetrahydrofolate + H2O => Formate + H+ + 5,6,7,8-Tetrahydrofolate  (cytosol)
   Genes: WP_079237292.1

5. Formimidoyltransferase cyclodeaminase, EC 4.3.1.4
   L-Glutamate + 5forthf c <=> H+ + 5,6,7,8-Tetrahydrofolate + N-Formimidoyl-L-glutamate  (cytosol)

6. Glycine Cleavage System, EC 2.1.2.10
   Glycine + NAD+ + 5,6,7,8-Tetrahydrofolate => CO2 + 5,10-Methylenetetrahydrofolate + NADH + Ammonium  (cytosol)
   Genes: WP_079238417.1

7. Methylenetetrahydrofolate dehydrogenase (NADP), EC 1.5.1.5
   5,10-Methylenetetrahydrofolate + NADP+ <=> 5,10-Methenyltetrahydrofolate + NADPH  (cytosol)
   Genes: WP_079239064.1

8. Methylenetetrahydrofolate dehydrogenase  NAD, EC 1.5.1.15
   5,10-Methylenetetrahydrofolate + NAD+ => 5,10-Methenyltetrahydrofolate + NADH  (cytosol)
   Genes: WP_079239064.1

9. Glycolaldehyde dehydrogenase, EC 1.2.1.21
   Glycolaldehyde + H2O + NAD+ => Glycolate + 2 H+ + NADH  (cytosol)
   Genes: WP_079237568.1 or WP_079237569.1

10. 2-amino-4-hydroxy-6-hydroxymethyldihydropteridine diphosphokinase
   ATP + 2 Amino 4 hydroxy 6 hydroxymethyl 7 8 dihydropteridine => AMP + H+ + 2 Amino 4 hydroxy 6 hydroxymethyl 7 8 dihydropteridine diphosphate  (cytosol)
   Genes: WP_079237732.1

11. Dihydropteroate synthase, EC 2.5.1.15
   4-Aminobenzoate + 2 Amino 4 hydroxy 6 hydroxymethyl 7 8 dihydropteridine diphosphate => Dihydropteroate + Diphosphate  (cytosol)
   Genes: WP_079237440.1 or WP_079237730.1 or WP_079237732.1

Genes: WP_079237440.1, WP_079237730.1, WP_079237732.1, WP_079239577.1, WP_099052044.1, WP_079237292.1, WP_079237568.1, WP_079237569.1, WP_079238417.1, WP_079239064.1

Subsystem: Folate Metabolism